CDP-diacylglycerol biosynthesis in Senna tora

Class: Phospholipid metabolism. Proteins placed by automatic annotation (unreviewed entries).

Sub-pathway: CDP-diacylglycerol from sn-glycerol 3-phosphate
Step 2 of 3: 1-acylglycerol-3-phosphate O-acyltransferase (EC 2.3.1.51). Genes: G2W53_043210 (A0A834SID0), G2W53_012036 (A0A834TWD5), G2W53_022398 (A0A834WP41)
  a 1-acyl-sn-glycero-3-phosphate + an acyl-CoA = a 1,2-diacyl-sn-glycero-3-phosphate + CoA [RHEA:19709]
Step 3 of 3: phosphatidate cytidylyltransferase (EC 2.7.7.41). Genes: G2W53_042930 (A0A834SUR4), G2W53_029859 (A0A834T5L5), G2W53_029860 (A0A834T6F4), G2W53_002858 (A0A834X9H8)
  a 1,2-diacyl-sn-glycero-3-phosphate + CTP + H(+) = a CDP-1,2-diacyl-sn-glycerol + diphosphate [RHEA:16229]

Not placed at a step:
Other members. Genes: G2W53_020349 (A0A834TVB8), G2W53_005232 (A0A834XD29)
